A KEGG organism pathway
Organism: Acinetobacter schindleri (Prokaryotes > Bacteria > other Gammaproteobacteria > Acinetobacter)
Projected from a reference pathway through KEGG orthologs, so not all of it need apply to this organism.
Only part of this genome's gene assignments is listed here.

## Reaction sequence 1
Step 1: 5-Phospho-alpha-D-ribose 1-diphosphate + L-Glutamine => 5-Phosphoribosylamine. 5-Phosphoribosylamine + Diphosphate + L-Glutamate <=> L-Glutamine + 5-Phospho-alpha-D-ribose 1-diphosphate + H2O (R01072, EC 2.4.2.14). Catalysed by amidophosphoribosyltransferase: purF (AsACE_CH01076).
Step 2: 5-Phosphoribosylamine => 5'-Phosphoribosylglycinamide. ATP + 5-Phosphoribosylamine + Glycine <=> ADP + Orthophosphate + 5'-Phosphoribosylglycinamide (R04144, EC 6.3.4.13). Catalysed by phosphoribosylamine---glycine ligase: purD (AsACE_CH01188).
Step 3: 5'-Phosphoribosylglycinamide => 5'-Phosphoribosyl-N-formylglycinamide. 10-Formyltetrahydrofolate + 5'-Phosphoribosylglycinamide <=> Tetrahydrofolate + 5'-Phosphoribosyl-N-formylglycinamide (R04325, EC 2.1.2.2). Catalysed by phosphoribosylglycinamide formyltransferase 1: purN (AsACE_CH01960). Alternatively: Formate + ATP + 5'-Phosphoribosylglycinamide <=> ADP + Orthophosphate + 5'-Phosphoribosyl-N-formylglycinamide (R06974, EC 6.3.1.21). Catalysed by phosphoribosylglycinamide formyltransferase 2: purT (AsACE_CH01788).
Step 4: 5'-Phosphoribosyl-N-formylglycinamide => 2-(Formamido)-N1-(5'-phosphoribosyl)acetamidine. ATP + 5'-Phosphoribosyl-N-formylglycinamide + L-Glutamine + H2O <=> ADP + Orthophosphate + 2-(Formamido)-N1-(5'-phosphoribosyl)acetamidine + L-Glutamate (R04463, EC 6.3.5.3). Catalysed by phosphoribosylformylglycinamidine synthase: purL (AsACE_CH01935).
Step 5: 2-(Formamido)-N1-(5'-phosphoribosyl)acetamidine => Aminoimidazole ribotide. ATP + 2-(Formamido)-N1-(5'-phosphoribosyl)acetamidine <=> ADP + Orthophosphate + Aminoimidazole ribotide (R04208, EC 6.3.3.1). Catalysed by phosphoribosylformylglycinamidine cyclo-ligase: purM (AsACE_CH01959).
Step 6: Aminoimidazole ribotide => 5-Carboxyamino-1-(5-phospho-D-ribosyl)imidazole. ATP + Aminoimidazole ribotide + HCO3- <=> ADP + Orthophosphate + 5-Carboxyamino-1-(5-phospho-D-ribosyl)imidazole (R07404, EC 6.3.4.18). Catalysed by 5-(carboxyamino)imidazole ribonucleotide synthase: purK (AsACE_CH02865).
Step 7: 5-Carboxyamino-1-(5-phospho-D-ribosyl)imidazole <=> 1-(5-Phospho-D-ribosyl)-5-amino-4-imidazolecarboxylate (R07405, EC 5.4.99.18). Catalysed by 5-(carboxyamino)imidazole ribonucleotide mutase: purE (AsACE_CH02866).
Step 8: 1-(5-Phospho-D-ribosyl)-5-amino-4-imidazolecarboxylate <=> 1-(5'-Phosphoribosyl)-5-amino-4-(N-succinocarboxamide)-imidazole. ATP + 1-(5-Phospho-D-ribosyl)-5-amino-4-imidazolecarboxylate + L-Aspartate <=> ADP + Orthophosphate + 1-(5'-Phosphoribosyl)-5-amino-4-(N-succinocarboxamide)-imidazole (R04591, EC 6.3.2.6). Catalysed by phosphoribosylaminoimidazole-succinocarboxamide synthase: purC (AsACE_CH00061).
Step 9: 1-(5'-Phosphoribosyl)-5-amino-4-(N-succinocarboxamide)-imidazole <=> 1-(5'-Phosphoribosyl)-5-amino-4-imidazolecarboxamide. 1-(5'-Phosphoribosyl)-5-amino-4-(N-succinocarboxamide)-imidazole <=> Fumarate + 1-(5'-Phosphoribosyl)-5-amino-4-imidazolecarboxamide (R04559, EC 4.3.2.2). Catalysed by adenylosuccinate lyase: purB (AsACE_CH01005).
Step 10: 1-(5'-Phosphoribosyl)-5-amino-4-imidazolecarboxamide => 1-(5'-Phosphoribosyl)-5-formamido-4-imidazolecarboxamide. 10-Formyltetrahydrofolate + 1-(5'-Phosphoribosyl)-5-amino-4-imidazolecarboxamide <=> Tetrahydrofolate + 1-(5'-Phosphoribosyl)-5-formamido-4-imidazolecarboxamide (R04560, EC 2.1.2.3). Catalysed by phosphoribosylaminoimidazolecarboxamide formyltransferase / IMP cyclohydrolase: purH (AsACE_CH01189).
Step 11: 1-(5'-Phosphoribosyl)-5-formamido-4-imidazolecarboxamide <=> IMP. IMP + H2O <=> 1-(5'-Phosphoribosyl)-5-formamido-4-imidazolecarboxamide (R01127, EC 3.5.4.10). Catalysed by phosphoribosylaminoimidazolecarboxamide formyltransferase / IMP cyclohydrolase: purH.

## Reaction sequence 2
Step 1: IMP => N6-(1,2-Dicarboxyethyl)-AMP. GTP + IMP + L-Aspartate <=> GDP + Orthophosphate + N6-(1,2-Dicarboxyethyl)-AMP (R01135, EC 6.3.4.4). Catalysed by adenylosuccinate synthase: purA (AsACE_CH01807).
Step 2: N6-(1,2-Dicarboxyethyl)-AMP => AMP. N6-(1,2-Dicarboxyethyl)-AMP <=> Fumarate + AMP (R01083, EC 4.3.2.2). Catalysed by adenylosuccinate lyase: purB.
Step 3: AMP <=> ADP. ATP + AMP <=> 2 ADP (R00127, EC 2.7.4.3). Catalysed by adenylate kinase: adk (AsACE_CH00862).
Step 4: ADP <=> ATP. ATP + NDP <=> ADP + Nucleoside triphosphate (R00331, EC 2.7.4.6). Catalysed by nucleoside-diphosphate kinase: ndk (AsACE_CH00515).

## Reaction sequence 3
Step 1: ADP => dADP. dADP + Thioredoxin disulfide + H2O <=> Thioredoxin + ADP (R02017, EC 1.17.4.1). Catalysed by ribonucleoside-diphosphate reductase alpha chain: nrdA (AsACE_CH02200); ribonucleoside-diphosphate reductase beta chain: nrdB (AsACE_CH02201).
Step 2: dADP <=> dATP. ATP + dADP <=> ADP + dATP (R01137, EC 2.7.4.6). Catalysed by nucleoside-diphosphate kinase: ndk.
Step 3: New starting compound: GDP => dGDP. dGDP + Thioredoxin disulfide + H2O <=> GDP + Thioredoxin (R02019, EC 1.17.4.1). Catalysed by ribonucleoside-diphosphate reductase alpha chain: nrdA; ribonucleoside-diphosphate reductase beta chain: nrdB.
Step 4: dGDP <=> dGTP. ATP + dGDP <=> ADP + dGTP (R01857, EC 2.7.4.6). Catalysed by nucleoside-diphosphate kinase: ndk.
Step 5: New starting compound: CDP => dCDP. dCDP + Thioredoxin disulfide + H2O <=> Thioredoxin + CDP (R02024, EC 1.17.4.1). Catalysed by ribonucleoside-diphosphate reductase alpha chain: nrdA; ribonucleoside-diphosphate reductase beta chain: nrdB.
Step 6: dCDP => dCTP. ATP + dCDP <=> ADP + dCTP (R02326, EC 2.7.4.6). Catalysed by nucleoside-diphosphate kinase: ndk.
Step 7: New starting compound: UDP => dUDP. dUDP + Thioredoxin disulfide + H2O <=> Thioredoxin + UDP (R02018, EC 1.17.4.1). Catalysed by ribonucleoside-diphosphate reductase alpha chain: nrdA; ribonucleoside-diphosphate reductase beta chain: nrdB.
Step 8: dUDP => dUTP. ATP + dUDP <=> ADP + dUTP (R02331, EC 2.7.4.6). Catalysed by nucleoside-diphosphate kinase: ndk.

## Reaction sequence 4 (genes listed for only part of it)
Step 1: IMP => Xanthosine 5'-phosphate. IMP + NAD+ + H2O <=> Xanthosine 5'-phosphate + NADH + H+ (R01130, EC 1.1.1.205). Catalysed by IMP dehydrogenase: guaB (AsACE_CH00144).
Step 2: Xanthosine 5'-phosphate => GMP. Reaction R01230 or R01231.
Step 3: GMP <=> GDP. ATP + GMP <=> ADP + GDP (R00332, EC 2.7.4.8). Catalysed by guanylate kinase: gmk (AsACE_CH02580).
Step 4: GDP <=> GTP. ATP + GDP <=> ADP + GTP (R00330, EC 2.7.4.6). Catalysed by nucleoside-diphosphate kinase: ndk.

## Reaction sequence 5 (genes listed for only part of it)
Step 1: Xanthine => Urate. Reaction R02103 or R02107.
Step 2: Urate => 5-Hydroxyisourate. Urate + NADH + H+ + Oxygen <=> 5-Hydroxyisourate + NAD+ + H2O (R09514, EC 1.14.13.113). Catalysed by FAD-dependent urate hydroxylase: hpxO (AsACE_CH00104).
Step 3: 5-Hydroxyisourate => 5-Hydroxy-2-oxo-4-ureido-2,5-dihydro-1H-imidazole-5-carboxylate. Reaction R06601.
Step 4: 5-Hydroxy-2-oxo-4-ureido-2,5-dihydro-1H-imidazole-5-carboxylate => (S)-Allantoin. Reaction R06604.
Step 5: (S)-Allantoin <=> Allantoate. (S)-Allantoin + H2O <=> Allantoate (R02425, EC 3.5.2.5). Catalysed by allantoinase: AsACE_CH00110.
Step 6: Allantoate <=> Urea. Allantoate + H2O <=> (S)-Ureidoglycolate + Urea (R02422, EC 3.5.3.4). Catalysed by allantoicase: alc (AsACE_CH00103).

## Reaction sequence 6 (genes listed for only part of it)
Step 1: GMP => Guanosine. GMP + H2O <=> Guanosine + Orthophosphate (R01227, EC 3.1.3.5). Catalysed by 5'/3'-nucleotidase: surE (AsACE_CH01017).
Step 2: Guanosine <=> Guanine. Guanosine + Orthophosphate <=> Guanine + alpha-D-Ribose 1-phosphate (R02147, EC 2.4.2.1). Catalysed by purine/pyrimidine-nucleoside phosphorylase: AsACE_CH02648, AsACE_CH02746.
Step 3: Guanine => Xanthine. Guanine + H2O <=> Xanthine + Ammonia (R01676, EC 3.5.4.3). Catalysed by guanine deaminase: guaD (AsACE_CH02877).
Step 4: Xanthine => Urate. Reaction R02103 or R02107.

## Further reactions
* IMP => Inosine. IMP + H2O <=> Inosine + Orthophosphate (R01126, EC 3.1.3.5). Catalysed by 5'/3'-nucleotidase: surE.
* AMP => Adenosine. AMP + H2O <=> Adenosine + Orthophosphate (R00183, EC 3.1.3.5). Catalysed by 5'/3'-nucleotidase: surE.
* Inosine <=> Hypoxanthine. Inosine + Orthophosphate <=> Hypoxanthine + alpha-D-Ribose 1-phosphate (R01863, EC 2.4.2.1). Catalysed by purine/pyrimidine-nucleoside phosphorylase: AsACE_CH02648, AsACE_CH02746.
* D-Ribose 5-phosphate => 5-Phospho-alpha-D-ribose 1-diphosphate. ATP + D-Ribose 5-phosphate <=> AMP + 5-Phospho-alpha-D-ribose 1-diphosphate (R01049, EC 2.7.6.1). Catalysed by ribose-phosphate pyrophosphokinase: prs (AsACE_CH02063).
* 1-(5'-Phosphoribosyl)-5-amino-4-imidazolecarboxamide <=> 5-Amino-4-imidazolecarboxyamide. 1-(5'-Phosphoribosyl)-5-amino-4-imidazolecarboxamide + Diphosphate <=> 5-Amino-4-imidazolecarboxyamide + 5-Phospho-alpha-D-ribose 1-diphosphate (R04378, EC 2.4.2.7). Catalysed by adenine phosphoribosyltransferase: apt (AsACE_CH00801).
* Hypoxanthine => IMP. IMP + Diphosphate <=> Hypoxanthine + 5-Phospho-alpha-D-ribose 1-diphosphate (R01132, EC 2.4.2.8). Catalysed by hypoxanthine phosphoribosyltransferase: hpt (AsACE_CH02878).
* dAMP <=> dADP. ATP + dAMP <=> ADP + dADP (R01547, EC 2.7.4.3). Catalysed by adenylate kinase: adk.
* dAMP <=> Deoxyadenosine. dAMP + H2O <=> Deoxyadenosine + Orthophosphate (R02088, EC 3.1.3.5). Catalysed by 5'/3'-nucleotidase: surE.
* AMP <=> Adenine. AMP + Diphosphate <=> Adenine + 5-Phospho-alpha-D-ribose 1-diphosphate (R00190, EC 2.4.2.7). Catalysed by adenine phosphoribosyltransferase: apt.
* Adenosine <=> Adenine. Adenosine + Orthophosphate <=> Adenine + alpha-D-Ribose 1-phosphate (R01561, EC 2.4.2.1). Catalysed by purine/pyrimidine-nucleoside phosphorylase: AsACE_CH02648, AsACE_CH02746.
* Xanthine => Xanthosine 5'-phosphate. Xanthosine 5'-phosphate + Diphosphate <=> Xanthine + 5-Phospho-alpha-D-ribose 1-diphosphate (R02142, EC 2.4.2.22, 2.4.2.8). Catalysed by hypoxanthine phosphoribosyltransferase: hpt; xanthine phosphoribosyltransferase: xpt (AsACE_CH02446).
* Xanthosine 5'-phosphate => Xanthosine. Xanthosine 5'-phosphate + H2O <=> Xanthosine + Orthophosphate (R02719, EC 3.1.3.5). Catalysed by 5'/3'-nucleotidase: surE.
* Xanthosine <=> Xanthine. Xanthosine + Orthophosphate <=> Xanthine + alpha-D-Ribose 1-phosphate (R02297, EC 2.4.2.1). Catalysed by purine/pyrimidine-nucleoside phosphorylase: AsACE_CH02648, AsACE_CH02746.
* (S)-Ureidoglycolate <=> Urea + Glyoxylate. (S)-Ureidoglycolate <=> Glyoxylate + Urea (R00776, EC 4.3.2.3). Catalysed by ureidoglycolate lyase: allA (AsACE_CH00102).
* Urea => HCO3- + Ammonia. Urea + 2 H2O <=> HCO3- + 2 Ammonia (R13420, EC 3.5.1.5). Catalysed by urease subunit alpha: ureC (AsACE_CH01485); urease subunit beta: ureB (AsACE_CH01486); urease subunit gamma: ureA (AsACE_CH01487).
* P1,P4-Bis(5'-adenosyl)tetraphosphate => ADP. P1,P4-Bis(5'-adenosyl)tetraphosphate + H2O <=> 2 ADP (R00125, EC 3.6.1.41). Catalysed by bis(5'-nucleosyl)-tetraphosphatase (symmetrical): apaH (AsACE_CH00607).
* ATP => AMP. ATP + H2O <=> AMP + Diphosphate (R00087, EC 3.6.1.9). Catalysed by nucleoside triphosphate diphosphatase: mazG (AsACE_CH00526).
* Guanine => GMP. GMP + Diphosphate <=> Guanine + 5-Phospho-alpha-D-ribose 1-diphosphate (R01229, EC 2.4.2.22, 2.4.2.8). Catalysed by hypoxanthine phosphoribosyltransferase: hpt; xanthine phosphoribosyltransferase: xpt.
* dGMP <=> Deoxyguanosine. dGMP + H2O <=> Deoxyguanosine + Orthophosphate (R01968, EC 3.1.3.5). Catalysed by 5'/3'-nucleotidase: surE.
* dGMP <=> dGDP. ATP + dGMP <=> ADP + dGDP (R02090, EC 2.7.4.8). Catalysed by guanylate kinase: gmk.
* N6-Succino-2-amino-2'-deoxyadenylate => dZMP. N6-Succino-2-amino-2'-deoxyadenylate <=> dZMP + Fumarate (R12851, EC 4.3.2.2). Catalysed by adenylosuccinate lyase: purB.
* dZMP => dZDP. dZMP + ATP <=> dZDP + ADP (R12852, EC 2.7.4.8). Catalysed by guanylate kinase: gmk.
* dZDP => dZTP. dZDP + ATP <=> dZTP + ADP (R12853, EC 2.7.4.6). Catalysed by nucleoside-diphosphate kinase: ndk.
* GTP => GMP. GTP + H2O <=> GMP + Diphosphate (R00426, EC 3.6.1.9). Catalysed by nucleoside triphosphate diphosphatase: mazG.
* GTP => Guanosine 3'-diphosphate 5'-triphosphate. ATP + GTP <=> AMP + Guanosine 3'-diphosphate 5'-triphosphate (R00429, EC 2.7.6.5). Catalysed by GTP pyrophosphokinase: relA (AsACE_CH02327).
* Guanosine 3'-diphosphate 5'-triphosphate <=> Guanosine 3',5'-bis(diphosphate). Guanosine 3'-diphosphate 5'-triphosphate + H2O <=> Guanosine 3',5'-bis(diphosphate) + Orthophosphate (R03409, EC 3.6.1.11, 3.6.1.40). Catalysed by exopolyphosphatase / guanosine-5'-triphosphate,3'-diphosphate pyrophosphatase: ppx (AsACE_CH00579).
* IDP <=> ITP. ATP + IDP <=> ADP + ITP (R00722, EC 2.7.4.6). Catalysed by nucleoside-diphosphate kinase: ndk.
* ITP => IMP. ITP + H2O <=> IMP + Diphosphate (R00720, EC 3.6.1.66, 3.6.1.8). Catalysed by nucleoside triphosphate diphosphatase: mazG.
* alpha-D-Ribose 1-phosphate <=> D-Ribose 5-phosphate (R01057, EC 5.4.2.2). Catalysed by phosphomannomutase / phosphoglucomutase: AsACE_CH00687.
* dIDP <=> dITP. ATP + dIDP <=> ADP + dITP (R03530, EC 2.7.4.6). Catalysed by nucleoside-diphosphate kinase: ndk.
* 3'-AMP => Adenosine. 3'-AMP + H2O <=> Adenosine + Orthophosphate (R01562, EC 3.1.3.6). Catalysed by 5'/3'-nucleotidase: surE.
* Guanosine 3'-phosphate => Guanosine. Guanosine 3'-phosphate + H2O <=> Guanosine + Orthophosphate (R02148, EC 3.1.3.6). Catalysed by 5'/3'-nucleotidase: surE.
* Sulfate => Adenylyl sulfate. ATP + Sulfate <=> Diphosphate + Adenylyl sulfate (R00529, EC 2.7.7.4). Catalysed by sulfate adenylyltransferase subunit 1: cysN (AsACE_CH00834); sulfate adenylyltransferase subunit 2: cysD (AsACE_CH00833).

This pathway is Purine metabolism - Acinetobacter schindleri.
KEGG pathway asj00230
Class: Metabolism > Nucleotide metabolism

## Modules complete in this genome
* De novo purine biosynthesis, PRPP + glutamine => IMP (M00048)
* Adenine ribonucleotide biosynthesis, IMP => ADP,ATP (M00049)
* Deoxyribonucleotide biosynthesis, ADP/GDP/CDP/UDP => dATP/dGTP/dCTP/dUTP (M00053)
* PRPP biosynthesis, ribose-5P => PRPP (M00005)
